One subsystem of EMBL GEMs Nitrospira defluvii, a genome-scale metabolic model of Nitrospira defluvii: 6 reactions and 2 genes.
The model file names no subsystems; reactions are grouped by the subsystem or pathway that their identifiers have in BiGG, VMH, KEGG or MetaCyc, so a group may be only a fragment of its pathway.

1. 4 hydroxybenzoate NADPHoxygen oxidoreductase  3 hydroxylating, EC 1.14.13.33
   4-Hydroxybenzoate + H+ + NADPH + O2 -> H2O + NADP+ + 3,4-Dihydroxybenzoate  (cytosol)

2. Protocatechuate 3 4 dioxygenase, EC 1.13.11.3
   O2 + 3,4-Dihydroxybenzoate -> 2 H+ + Cis,cis-Butadiene-1,2,4-tricarboxylate  (cytosol)

3. MUCCY kt, EC 5.5.1.2
   H+ + Cis,cis-Butadiene-1,2,4-tricarboxylate -> 4-Carboxymuconolactone  (cytosol)

4. 4CMLCL kt, EC 4.1.1.44
   H+ + 4-Carboxymuconolactone -> CO2 + 5-Oxo-4,5-dihydrofuran-2-acetate  (cytosol)

5. 3-oxoadipate enol-lactone hydrolase, EC 3.1.1.24
   H2O + 5-Oxo-4,5-dihydrofuran-2-acetate -> H+ + 3-Oxoadipate  (cytosol)
   Genes: WP_013249126.1 or WP_013250058.1

6. 3-oxoadipate CoA-transferase, EC 2.8.3.6
   Succinyl-CoA + 3-Oxoadipate -> 3-Oxoadipyl-CoA + Succinate  (cytosol)

Subsystem: Aromatic Compounds Degradation, B Ketoadipate pathway